A KEGG organism pathway
Organism: Paenibacillus pabuli (Prokaryotes > Bacteria > Bacilli > Paenibacillus)
Genes are placed on KEGG's reference pathway by orthology. The organism may not use every step.

## Reactions
L-Tyrosine <=> 3-(4-Hydroxyphenyl)pyruvate. L-Tyrosine + 2-Oxoglutarate <=> 3-(4-Hydroxyphenyl)pyruvate + L-Glutamate (R00734, EC 2.6.1.1, 2.6.1.9). Catalysed by aspartate aminotransferase: KET34_18880; histidinol-phosphate aminotransferase: KET34_22100, KET34_04700.
Prephenate => 3-(4-Hydroxyphenyl)pyruvate. Prephenate + NAD+ <=> 3-(4-Hydroxyphenyl)pyruvate + CO2 + NADH + H+ (R01728, EC 1.3.1.12). Catalysed by prephenate dehydrogenase: KET34_22095.

This pathway is Novobiocin biosynthesis - Paenibacillus pabuli.
KEGG pathway ppab00401
Class: Metabolism > Biosynthesis of other secondary metabolites
